A KEGG organism pathway
Organism: Undibacterium sp. KW1 (Prokaryotes > Bacteria > Betaproteobacteria > Undibacterium)
Derived from the reference map by orthology, which does not show that the pathway is active here.
Only part of this genome's gene assignments is listed here.

## Reaction sequence 1 (genes listed for only part of it)
Step 1: D-Erythrose 4-phosphate <=> 4-Phospho-D-erythronate. Reaction R01825.
Step 2: 4-Phospho-D-erythronate <=> 2-Oxo-3-hydroxy-4-phosphobutanoate. Reaction R04210.
Step 3: 2-Oxo-3-hydroxy-4-phosphobutanoate <=> O-Phospho-4-hydroxy-L-threonine. O-Phospho-4-hydroxy-L-threonine + 2-Oxoglutarate <=> 2-Oxo-3-hydroxy-4-phosphobutanoate + L-Glutamate (R05085, EC 2.6.1.52). Catalysed by phosphoserine aminotransferase: serC (UNDKW_3503).
Step 4: O-Phospho-4-hydroxy-L-threonine => 2-Amino-3-oxo-4-phosphonooxybutyrate. O-Phospho-4-hydroxy-L-threonine + NAD+ <=> 2-Amino-3-oxo-4-phosphonooxybutyrate + NADH + H+ (R05681, EC 1.1.1.262). Catalysed by 4-hydroxythreonine-4-phosphate dehydrogenase: pdxA (UNDKW_1009).
Step 5: 2-Amino-3-oxo-4-phosphonooxybutyrate => 3-Amino-2-oxopropyl phosphate. 2-Amino-3-oxo-4-phosphonooxybutyrate <=> 3-Amino-2-oxopropyl phosphate + CO2 (R07406, EC 1.1.1.262). Catalysed by 4-hydroxythreonine-4-phosphate dehydrogenase: pdxA.
Step 6: 3-Amino-2-oxopropyl phosphate => Pyridoxine phosphate. 3-Amino-2-oxopropyl phosphate + 1-Deoxy-D-xylulose 5-phosphate <=> Pyridoxine phosphate + Orthophosphate + 2 H2O (R05838, EC 2.6.99.2). Catalysed by pyridoxine 5-phosphate synthase: pdxJ (UNDKW_1968), pdxJ (UNDKW_5387).
Step 7: Pyridoxine phosphate => Pyridoxal phosphate. Pyridoxine phosphate + Oxygen <=> Hydrogen peroxide + Pyridoxal phosphate (R00278, EC 1.4.3.5). Catalysed by pyridoxamine 5'-phosphate oxidase: pdxH (UNDKW_1246).

## Further reactions
- O-Phospho-4-hydroxy-L-threonine => 4-Hydroxy-L-threonine. O-Phospho-4-hydroxy-L-threonine + H2O <=> 4-Hydroxy-L-threonine + Orthophosphate (R05086, EC 4.2.3.1). Catalysed by threonine synthase: thrC (UNDKW_2630).
- Pyridoxine <=> Pyridoxal. Pyridoxine + NADP+ <=> Pyridoxal + NADPH + H+ (R01708, EC 1.1.1.65). Catalysed by pyridoxine 4-dehydrogenase: ydbC (UNDKW_4314).
- Pyridoxine <=> Pyridoxal. Pyridoxine + Oxygen <=> Pyridoxal + Hydrogen peroxide (R01711, EC 1.4.3.5). Catalysed by pyridoxamine 5'-phosphate oxidase: pdxH.
- Pyridoxamine phosphate => Pyridoxal phosphate. Pyridoxamine phosphate + H2O + Oxygen <=> Pyridoxal phosphate + Ammonia + Hydrogen peroxide (R00277, EC 1.4.3.5). Catalysed by pyridoxamine 5'-phosphate oxidase: pdxH.
- Pyridoxamine <=> Pyridoxal. Pyridoxamine + H2O + Oxygen <=> Pyridoxal + Ammonia + Hydrogen peroxide (R01710, EC 1.4.3.5). Catalysed by pyridoxamine 5'-phosphate oxidase: pdxH.

The pathway described above: Vitamin B6 metabolism - Undibacterium sp. KW1
KEGG pathway und00750
Class: Metabolism > Metabolism of cofactors and vitamins
